Organism: Phaseolus vulgaris. PlantSEED functional roles with their genes and reactions; genes were assigned by protein similarity to curated Arabidopsis enzymes.

Succinate dehydrogenase (ubiquinone) cytochrome b560 subunit SDH3/SDHC
  genes: Phvul.011G103900.1, Phvul.008G036400.1
  Succinate + Ubiquinone-8 => Fumarate + Ubiquinol-8
Succinate dehydrogenase (ubiquinone) flavoprotein subunit SDH1/SDHA (EC 1.3.5.1)
  genes: Phvul.002G029800.1, Phvul.003G253200.1
  Succinate + Ubiquinone-8 => Fumarate + Ubiquinol-8
Succinate dehydrogenase (ubiquinone) membrane anchor subunit SDH4/SDHD
  genes: Phvul.009G182700.1
  Succinate + Ubiquinone-8 => Fumarate + Ubiquinol-8
Succinate dehydrogenase (ubiquinone) plant-specific subunit SDH5
  genes: Phvul.001G020600.1
  Succinate + Ubiquinone-8 => Fumarate + Ubiquinol-8
Succinate dehydrogenase (ubiquinone) plant-specific subunit SDH6
  genes: Phvul.002G096700.1
  Succinate + Ubiquinone-8 => Fumarate + Ubiquinol-8
Succinate dehydrogenase (ubiquinone) plant-specific subunit SDH7
  genes: Phvul.009G181300.1, Phvul.009G150000.1
  Succinate + Ubiquinone-8 => Fumarate + Ubiquinol-8
Succinate dehydrogenase (ubiquinone) plant-specific subunit SDH8
  genes: Phvul.010G111800.1
  Succinate + Ubiquinone-8 => Fumarate + Ubiquinol-8

PlantSEED subsystem: Respiratory complex II (succinate dehydrogenase).
Class: Energy
MetaCyc pathways covered: aerobic respiration I (cytochrome c); aerobic respiration III (alternative oxidase pathway)